Organism: Acinetobacter kookii. Proteins placed by automatic annotation (unreviewed entries).

Sub-pathway: D-ribose 5-phosphate from D-ribulose 5-phosphate (non-oxidative stage)
Step 1 of 1: ribose-5-phosphate isomerase (EC 5.3.1.6). Genes: rpiA (SAMN05421732_103226, A0A1G6J5G9)
  aldehydo-D-ribose 5-phosphate = D-ribulose 5-phosphate [RHEA:14657]

Sub-pathway: D-glyceraldehyde 3-phosphate and beta-D-fructose 6-phosphate from D-ribose 5-phosphate and D-xylulose 5-phosphate (non-oxidative stage)
Step 2 of 3: transaldolase (EC 2.2.1.2). Genes: SAMN05421732_101234 (A0A1G6GQZ7)
  D-sedoheptulose 7-phosphate + D-glyceraldehyde 3-phosphate = D-erythrose 4-phosphate + beta-D-fructose 6-phosphate [RHEA:17053]

Pathway: pentose phosphate pathway (carbohydrate degradation) in Acinetobacter kookii.
